IMP biosynthesis via salvage pathway in Stappia albiluteola

Class: Purine metabolism. Proteins placed by automatic annotation (unreviewed entries).

Sub-pathway: IMP from hypoxanthine
Step 1 of 1: hypoxanthine phosphoribosyltransferase (EC 2.4.2.8). Genes: hpt (H2509_15780, A0A839AJB2)
  IMP + diphosphate = hypoxanthine + 5-phospho-alpha-D-ribose 1-diphosphate [RHEA:17973]
  GMP + diphosphate = guanine + 5-phospho-alpha-D-ribose 1-diphosphate [RHEA:25424]
